Pathway: Monobactam biosynthesis - Corynebacterium sanguinis
KEGG pathway csan00261
Organism: Corynebacterium sanguinis (Prokaryotes > Bacteria > Actinomycetota > Corynebacterium)
Genes are placed on KEGG's reference pathway by orthology. The organism may not use every step.
Class: Metabolism > Biosynthesis of other secondary metabolites

## Reactions
* L-Aspartate => 4-Phospho-L-aspartate. ATP + L-Aspartate <=> ADP + 4-Phospho-L-aspartate (R00480, EC 2.7.2.4). Catalysed by aspartate kinase: E3227_03365.
* Sulfate => Adenylyl sulfate. ATP + Sulfate <=> Diphosphate + Adenylyl sulfate (R00529, EC 2.7.7.4). Catalysed by sulfate adenylyltransferase subunit 1: E3227_05130; sulfate adenylyltransferase subunit 2: E3227_05125.
* Pyruvate + L-Aspartate 4-semialdehyde => (2S,4S)-4-Hydroxy-2,3,4,5-tetrahydrodipicolinate. L-Aspartate 4-semialdehyde + Pyruvate <=> (2S,4S)-4-Hydroxy-2,3,4,5-tetrahydrodipicolinate + H2O (R10147, EC 4.3.3.7). Catalysed by 4-hydroxy-tetrahydrodipicolinate synthase: dapA (E3227_08305).
* (2S,4S)-4-Hydroxy-2,3,4,5-tetrahydrodipicolinate => 2,3,4,5-Tetrahydrodipicolinate. 2,3,4,5-Tetrahydrodipicolinate + NAD+ + H2O <=> (2S,4S)-4-Hydroxy-2,3,4,5-tetrahydrodipicolinate + NADH + H+ (R04198, EC 1.17.1.8). Catalysed by 4-hydroxy-tetrahydrodipicolinate reductase: E3227_08295.
* (2S,4S)-4-Hydroxy-2,3,4,5-tetrahydrodipicolinate => 2,3,4,5-Tetrahydrodipicolinate. 2,3,4,5-Tetrahydrodipicolinate + NADP+ + H2O <=> (2S,4S)-4-Hydroxy-2,3,4,5-tetrahydrodipicolinate + NADPH + H+ (R04199, EC 1.17.1.8). Catalysed by 4-hydroxy-tetrahydrodipicolinate reductase: E3227_08295.

## Other genes on the map
* E3227_03360: aspartate-semialdehyde dehydrogenase [K00133; EC 1.2.1.11]
